EMBL GEMs Microvirga vignae BR3299: Oxidative Phosphorylation
Organism: Microvirga vignae BR3299
17 reactions and 26 genes.
The model file names no subsystems; reactions are grouped by the subsystem or pathway that their identifiers have in BiGG, VMH, KEGG or MetaCyc, so a group may be only a fragment of its pathway.

reaction | equation | compartment | EC | gene rule | PMID
Cytochrome oxidase bd (ubiquinol-8: 2 protons) (periplasm) | 2 H+ [cytosol] + 0.5 O2 [cytosol] + Ubiquinol-8 [cytosol] → H2O [cytosol] + Ubiquinone-8 [cytosol] + 2 H+ [periplasm] | several | - | WP_047187793.1 and WP_047187794.1 | -
Glycerol-3-phosphate dehydrogenase (ubiquinone-8) | Glycerol 3-phosphate + Ubiquinone-8 → Dihydroxyacetone phosphate + Ubiquinol-8 | cytosol | - | WP_047188615.1 or WP_047192286.1 | -
Glucose dehydrogenase (ubiquinone-8 as acceptor) (periplasm) | Ubiquinone-8 [cytosol] + D-Glucose [periplasm] + H2O [periplasm] → Ubiquinol-8 [cytosol] + D-Gluconate [periplasm] + H+ [periplasm] | several | - | WP_047188276.1 or WP_047190685.1 | -
NADH dehydrogenase (menaquinone-8 & 0 protons) | H+ + Menaquinone 8 + NADH → Menaquinol 8 + NAD+ | cytosol | - | WP_047191374.1 or WP_047192976.1 | -
NADH dehydrogenase (ubiquinone-8 ) | H+ + NADH + Ubiquinone-8 → NAD+ + Ubiquinol-8 | cytosol | - | WP_047191374.1 | -
NADH dehydrogenase (demethylmenaquinone-8 & 0 protons) | 2-Demethylmenaquinone 8 + H+ + NADH → 2-Demethylmenaquinol 8 + NAD+ | cytosol | - | WP_047191374.1 | -
NADPH Quinone Reductase (Ubiquinone-8) | H+ + NADPH + Ubiquinone-8 → NADP+ + Ubiquinol-8 | cytosol | - | WP_047190185.1 | -
NADPH Quinone Reductase (Menaquinone-8) | H+ + Menaquinone 8 + NADPH → Menaquinol 8 + NADP+ | cytosol | - | WP_047192976.1 | -
NAD transhydrogenase | NAD+ + NADPH → NADH + NADP+ | cytosol | 1.6.1.3 | WP_047191471.1 and WP_047191472.1 | -
Nitrite Reductase (NADH) | 5 H+ + 3 NADH + Nitrite → 2 H2O + 3 NAD+ + Ammonium | cytosol | 1.7.1.4 | WP_047191503.1 and WP_047191504.1 | -
Pyruvate oxidase | H2O + Pyruvate + Ubiquinone-8 → Acetate + CO2 + Ubiquinol-8 | cytosol | - | WP_047187381.1 | -
QRr | H+ + NADPH + Ubiquinone → NADP+ + Ubiquinol | cytosol | - | WP_047191618.1 | -
NAD(P) transhydrogenase | NADH [cytosol] + NADP+ [cytosol] + 2 H+ [extracellular space] → 2 H+ [cytosol] + NAD+ [cytosol] + NADPH [cytosol] | several | 1.6.1.1 | WP_047191471.1 and WP_047191472.1 | -
NAD(P) transhydrogenase (periplasm) | NADH [cytosol] + NADP+ [cytosol] + 2 H+ [periplasm] → 2 H+ [cytosol] + NAD+ [cytosol] + NADPH [cytosol] | several | 1.6.1.1 | WP_047191471.1 and WP_047191472.1 | -
Thioredoxin reductase (NADPH) | H+ + NADPH + Oxidized thioredoxin → NADP+ + Reduced thioredoxin | cytosol | 1.8.1.9 | WP_047187028.1 or WP_047188283.1 or WP_047189067.1 or WP_047192300.1 or WP_047192931.1 or (WP_047188131.1 and WP_047188283.1) or (WP_047188131.1 and WP_047192931.1) or (WP_047190197.1 and WP_047192931.1) | -
CYO1a | 2 H+ [cytosol] + 2 Ferricytochrome c [cytosol] + Ubiquinol [cytosol] → 2 H+ [extracellular space] + 2 Ferrocytochrome c C42H53FeN8O6S2 [cytosol] + Ubiquinone [cytosol] | several | - | - | -
CYO1b | 0.5 O2 + 2 Ferrocytochrome c C42H53FeN8O6S2 → H2O + 2 Ferricytochrome c | cytosol | - | WP_047191041.1 and WP_047191042.1 and WP_047191044.1 and WP_047191045.1 | -

Genes: WP_047191041.1, WP_047191042.1, WP_047191044.1, WP_047191045.1, WP_047187793.1, WP_047187794.1, WP_047188615.1, WP_047192286.1, WP_047188276.1, WP_047190685.1, WP_047191374.1, WP_047192976.1, WP_047190185.1, WP_047191471.1, WP_047191472.1, WP_047191503.1, WP_047191504.1, WP_047187381.1, WP_047191618.1, WP_047187028.1, WP_047188283.1, WP_047189067.1, WP_047192300.1, WP_047192931.1, WP_047188131.1, WP_047190197.1